NAD(+) biosynthesis in Xenorhabdus vietnamensis

Class: Cofactor biosynthesis. Proteins placed by automatic annotation (unreviewed entries).

Sub-pathway: nicotinate D-ribonucleotide from nicotinate
Step 1 of 1: nicotinate phosphoribosyltransferase (EC 6.3.4.21). Genes: pncB (Xvie_03222, A0A1Y2S8J4)
  5-phospho-alpha-D-ribose 1-diphosphate + nicotinate + ATP + H2O = nicotinate beta-D-ribonucleotide + ADP + phosphate + diphosphate [RHEA:36163]

Sub-pathway: deamido-NAD(+) from nicotinate D-ribonucleotide
Step 1 of 1: nicotinate-nucleotide adenylyltransferase (EC 2.7.7.18). Genes: nadD (Xvie_00787, A0A1Y2SJ87)
  nicotinate beta-D-ribonucleotide + ATP + H(+) = deamido-NAD(+) + diphosphate [RHEA:22860]

Sub-pathway: NAD(+) from deamido-NAD(+) (L-Gln route)
Step 1 of 1: NAD(+) synthase (glutamine-hydrolyzing) (EC 6.3.5.1). Genes: nadE (Xvie_03685, A0A1Y2S8L2)
  deamido-NAD(+) + L-glutamine + ATP + H2O = L-glutamate + AMP + diphosphate + NAD(+) + H(+) [RHEA:24384]
